Organism: Plesiomonas shigelloides MS-17-188, genome GCF_003019855.1 (Gammaproteobacteria); 15 of 15 orthologous groups of one pathway present.

- AccA, Acetyl-CoA carboxylase alpha subunit (COG0825; EC 6.4.1.2): C7R88_RS13940 (WP_010864517.1, 319 aa)
- AccB, Biotin carboxyl carrier protein (COG0511): C7R88_RS09130 (WP_047708707.1, 151 aa)
- AccC, Biotin carboxylase (COG0439; EC 6.3.4.14): C7R88_RS09135 (WP_039046475.1, 447 aa)
- AccD, Acetyl-CoA carboxylase beta subunit (COG0777; EC 6.4.1.2): C7R88_RS06200 (WP_039046037.1, 312 aa)
- FabD, Malonyl CoA-acyl carrier protein transacylase (COG0331; EC 2.3.1.39): C7R88_RS01280 (WP_039044849.1, 309 aa)
- FabH, 3-oxoacyl-[acyl-carrier-protein] synthase III (COG0332; EC 2.3.1.41;EC 2.3.1.180): C7R88_RS01275 (WP_010863895.1, 319 aa), C7R88_RS07315 (WP_106911261.1, 373 aa)
- FabG, 3-oxoacyl-[acyl-carrier-protein] reductase (COG1028; EC 1.1.1.100): C7R88_RS01020 (WP_230405995.1, 253 aa), C7R88_RS01155 (WP_106910542.1, 255 aa), C7R88_RS01285 (WP_010863893.1, 244 aa), C7R88_RS03165 (WP_106910781.1, 243 aa), C7R88_RS04775 (WP_039046218.1, 255 aa), C7R88_RS06790 (WP_106911200.1, 246 aa), C7R88_RS08100 (WP_010862487.1, 252 aa), C7R88_RS10395 (WP_106911545.1, 200 aa), C7R88_RS11430 (WP_106911633.1, 243 aa), C7R88_RS15380 (WP_106911977.1, 248 aa)
- FabA, 3-hydroxymyristoyl/3-hydroxydecanoyl-[acyl carrier protein] dehydratase (COG0764; EC 4.2.1.59): C7R88_RS00825 (WP_010863979.1, 172 aa), C7R88_RS13915 (WP_010864522.1, 150 aa)
- FabI, Enoyl-[acyl-carrier-protein] reductase (COG0623; EC 1.3.1.9): C7R88_RS04890 (WP_106910995.1, 263 aa)
- FabB, 3-oxoacyl-[acyl-carrier-protein] synthase (COG0304; EC 2.3.1.41): C7R88_RS01295 (WP_010863891.1, 412 aa), C7R88_RS06290 (WP_106911147.1, 404 aa)
- PaaJ, Acetyl-CoA acetyltransferase (COG0183; EC 2.3.1.9): C7R88_RS00405 (WP_106910458.1, 393 aa), C7R88_RS06375 (WP_106911158.1, 436 aa), C7R88_RS10915 (WP_010863032.1, 387 aa)
- FadB, 3-hydroxyacyl-CoA dehydrogenase (COG1250; EC 1.1.1.35): C7R88_RS06370 (WP_106911157.1, 709 aa), C7R88_RS10920 (WP_106911592.1, 722 aa)
- CaiD, Enoyl-CoA hydratase/carnithine racemase (COG1024; EC 4.2.1.17;EC 4.2.1.149): C7R88_RS06370 (WP_106911157.1, 709 aa), C7R88_RS10920 (WP_106911592.1, 722 aa), C7R88_RS12780 (WP_106911762.1, 252 aa)
- CaiA, Acyl-CoA dehydrogenase (COG1960; EC 1.3.99.-): C7R88_RS07920 (WP_106911314.1, 813 aa), C7R88_RS15540 (WP_106911993.1, 754 aa)
- AcpP, Acyl carrier protein (COG0236): C7R88_RS01290 (WP_010863892.1, 77 aa)

Pathway or system: Fatty acids biosynthesis.
